A KEGG organism pathway
Organism: Sulfitobacter indolifex (Prokaryotes > Bacteria > Alphaproteobacteria > Sulfitobacter)
Projected from a reference pathway through KEGG orthologs, so not all of it need apply to this organism.

Genes:
- fabG_9 (DSM14862_03001): 3-oxoacyl-[acyl-carrier-protein] reductase FabG [K00076; EC 1.1.1.159]

The pathway described above: Secondary bile acid biosynthesis - Sulfitobacter indolifex
KEGG pathway sinl00121
Class: Metabolism > Lipid metabolism
